Pathway: Purine metabolism - Plasmodium chabaudi
KEGG pathway pcb00230
Organism: Plasmodium chabaudi (Eukaryotes > Protists > Alveolates > Apicomplexans)
Derived from the reference map by orthology, which does not show that the pathway is active here.
Class: Metabolism > Nucleotide metabolism

[Guanine ribonucleotide biosynthesis, IMP => GDP,GTP (module M00050, complete in this genome)]
(1) IMP => Xanthosine 5'-phosphate. IMP + NAD+ + H2O <=> Xanthosine 5'-phosphate + NADH + H+ (R01130, EC 1.1.1.205). Catalysed by IMP dehydrogenase: PCHAS_0822000.
(2) Xanthosine 5'-phosphate => GMP. ATP + Xanthosine 5'-phosphate + Ammonia <=> AMP + Diphosphate + GMP (R01230, EC 6.3.5.2). Catalysed by GMP synthase (glutamine-hydrolysing): PCHAS_1211700. Alternatively: ATP + Xanthosine 5'-phosphate + L-Glutamine + H2O <=> AMP + Diphosphate + GMP + L-Glutamate (R01231, EC 6.3.5.2). Catalysed by GMP synthase (glutamine-hydrolysing): PCHAS_1211700.
(3) GMP <=> GDP. ATP + GMP <=> ADP + GDP (R00332, EC 2.7.4.8). Catalysed by guanylate kinase: PCHAS_0830000.
(4) GDP <=> GTP. ATP + GDP <=> ADP + GTP (R00330, EC 2.7.4.6). Catalysed by nucleoside-diphosphate kinase: PCHAS_0105000, PCHAS_1141900.

[Adenine ribonucleotide biosynthesis, IMP => ADP,ATP (module M00049, complete in this genome)]
(1) IMP => N6-(1,2-Dicarboxyethyl)-AMP. GTP + IMP + L-Aspartate <=> GDP + Orthophosphate + N6-(1,2-Dicarboxyethyl)-AMP (R01135, EC 6.3.4.4). Catalysed by adenylosuccinate synthase: PCHAS_1130600.
(2) N6-(1,2-Dicarboxyethyl)-AMP => AMP. N6-(1,2-Dicarboxyethyl)-AMP <=> Fumarate + AMP (R01083, EC 4.3.2.2). Catalysed by adenylosuccinate lyase: PCHAS_0306500.
(3) AMP <=> ADP. ATP + AMP <=> 2 ADP (R00127, EC 2.7.4.3). Catalysed by adenylate kinase: PCHAS_0723000, PCHAS_0726700, PCHAS_1207900; adenylate kinase: PCHAS_0201200.
(4) ADP <=> ATP. ATP + NDP <=> ADP + Nucleoside triphosphate (R00331, EC 2.7.4.6). Catalysed by nucleoside-diphosphate kinase: PCHAS_0105000, PCHAS_1141900.

[Deoxyribonucleotide biosynthesis, ADP/GDP/CDP/UDP => dATP/dGTP/dCTP/dUTP (module M00053, complete in this genome)]
(1) ADP => dADP. dADP + Thioredoxin disulfide + H2O <=> Thioredoxin + ADP (R02017, EC 1.17.4.1). Catalysed by ribonucleoside-diphosphate reductase subunit M1: PCHAS_0613300; ribonucleoside-diphosphate reductase subunit M2: PCHAS_1037400, PCHAS_1214900.
(2) dADP <=> dATP. ATP + dADP <=> ADP + dATP (R01137, EC 2.7.4.6). Catalysed by nucleoside-diphosphate kinase: PCHAS_0105000, PCHAS_1141900.
(3) New starting compound: GDP => dGDP. dGDP + Thioredoxin disulfide + H2O <=> GDP + Thioredoxin (R02019, EC 1.17.4.1). Catalysed by ribonucleoside-diphosphate reductase subunit M1: PCHAS_0613300; ribonucleoside-diphosphate reductase subunit M2: PCHAS_1037400, PCHAS_1214900.
(4) dGDP <=> dGTP. ATP + dGDP <=> ADP + dGTP (R01857, EC 2.7.4.6). Catalysed by nucleoside-diphosphate kinase: PCHAS_0105000, PCHAS_1141900.
(5) New starting compound: CDP => dCDP. dCDP + Thioredoxin disulfide + H2O <=> Thioredoxin + CDP (R02024, EC 1.17.4.1). Catalysed by ribonucleoside-diphosphate reductase subunit M1: PCHAS_0613300; ribonucleoside-diphosphate reductase subunit M2: PCHAS_1037400, PCHAS_1214900.
(6) dCDP => dCTP. ATP + dCDP <=> ADP + dCTP (R02326, EC 2.7.4.6). Catalysed by nucleoside-diphosphate kinase: PCHAS_0105000, PCHAS_1141900.
(7) New starting compound: UDP => dUDP. dUDP + Thioredoxin disulfide + H2O <=> Thioredoxin + UDP (R02018, EC 1.17.4.1). Catalysed by ribonucleoside-diphosphate reductase subunit M1: PCHAS_0613300; ribonucleoside-diphosphate reductase subunit M2: PCHAS_1037400, PCHAS_1214900.
(8) dUDP => dUTP. ATP + dUDP <=> ADP + dUTP (R02331, EC 2.7.4.6). Catalysed by nucleoside-diphosphate kinase: PCHAS_0105000, PCHAS_1141900.

[Further reactions]
- 1-(5'-Phosphoribosyl)-5-amino-4-(N-succinocarboxamide)-imidazole <=> 1-(5'-Phosphoribosyl)-5-amino-4-imidazolecarboxamide. 1-(5'-Phosphoribosyl)-5-amino-4-(N-succinocarboxamide)-imidazole <=> Fumarate + 1-(5'-Phosphoribosyl)-5-amino-4-imidazolecarboxamide (R04559, EC 4.3.2.2). Catalysed by adenylosuccinate lyase: PCHAS_0306500.
- AMP => IMP. AMP + H2O <=> IMP + Ammonia (R00181, EC 3.5.4.6). Catalysed by AMP deaminase: PCHAS_1349000.
- Adenosine => Inosine. Adenosine + H2O <=> Inosine + Ammonia (R01560, EC 3.5.4.4). Catalysed by adenosine deaminase: PCHAS_0513700.
- Allantoate <=> Urea. Allantoate + H2O <=> (S)-Ureidoglycolate + Urea (R02422, EC 3.5.3.4). Catalysed by allantoicase: PCHAS_1307600.
- D-Ribose 5-phosphate => 5-Phospho-alpha-D-ribose 1-diphosphate. ATP + D-Ribose 5-phosphate <=> AMP + 5-Phospho-alpha-D-ribose 1-diphosphate (R01049, EC 2.7.6.1). Catalysed by ribose-phosphate pyrophosphokinase: PCHAS_1344900, PCHAS_1347600.
- Hypoxanthine => IMP. IMP + Diphosphate <=> Hypoxanthine + 5-Phospho-alpha-D-ribose 1-diphosphate (R01132, EC 2.4.2.8). Catalysed by hypoxanthine phosphoribosyltransferase: PCHAS_1211500.
- dAMP <=> dADP. ATP + dAMP <=> ADP + dADP (R01547, EC 2.7.4.3). Catalysed by adenylate kinase: PCHAS_0723000, PCHAS_0726700, PCHAS_1207900; adenylate kinase: PCHAS_0201200.
- Deoxyadenosine => Deoxyinosine. Deoxyadenosine + H2O <=> Deoxyinosine + Ammonia (R02556, EC 3.5.4.4). Catalysed by adenosine deaminase: PCHAS_0513700.
- Xanthine => Xanthosine 5'-phosphate. Xanthosine 5'-phosphate + Diphosphate <=> Xanthine + 5-Phospho-alpha-D-ribose 1-diphosphate (R02142, EC 2.4.2.8). Catalysed by hypoxanthine phosphoribosyltransferase: PCHAS_1211500.
- P1,P4-Bis(5'-adenosyl)tetraphosphate => ATP. P1,P4-Bis(5'-adenosyl)tetraphosphate + H2O <=> ATP + AMP (R00184, EC 3.6.1.17). Catalysed by bis(5'-nucleosidyl)-tetraphosphatase: PCHAS_1235900.
- 3',5'-Cyclic AMP => AMP. 3',5'-Cyclic AMP + H2O <=> AMP (R00191, EC 3.1.4.17, 3.1.4.53). Catalysed by 3',5'-cyclic-nucleotide phosphodiesterase: PCHAS_1338300, PCHAS_1421600; cAMP-specific phosphodiesterase 4: PCHAS_1421700.
- Guanine => GMP. GMP + Diphosphate <=> Guanine + 5-Phospho-alpha-D-ribose 1-diphosphate (R01229, EC 2.4.2.8). Catalysed by hypoxanthine phosphoribosyltransferase: PCHAS_1211500.
- dGTP => dGMP. dGTP + H2O <=> dGMP + Diphosphate (R01855, EC 3.6.1.-). Catalysed by XTP/dITP diphosphohydrolase: PCHAS_0620000.
- dGMP <=> dGDP. ATP + dGMP <=> ADP + dGDP (R02090, EC 2.7.4.8). Catalysed by guanylate kinase: PCHAS_0830000.
- N6-Succino-2-amino-2'-deoxyadenylate => dZMP. N6-Succino-2-amino-2'-deoxyadenylate <=> dZMP + Fumarate (R12851, EC 4.3.2.2). Catalysed by adenylosuccinate lyase: PCHAS_0306500.
- dZMP => dZDP. dZMP + ATP <=> dZDP + ADP (R12852, EC 2.7.4.8). Catalysed by guanylate kinase: PCHAS_0830000.
- dZDP => dZTP. dZDP + ATP <=> dZTP + ADP (R12853, EC 2.7.4.6). Catalysed by nucleoside-diphosphate kinase: PCHAS_0105000, PCHAS_1141900.
- Guanosine 3'-diphosphate 5'-triphosphate <=> Guanosine 3',5'-bis(diphosphate). Guanosine 3'-diphosphate 5'-triphosphate + H2O <=> Guanosine 3',5'-bis(diphosphate) + Orthophosphate (R03409, EC 3.6.1.11). Catalysed by exopolyphosphatase: PCHAS_1040700.
- GTP => 3',5'-Cyclic GMP. GTP <=> 3',5'-Cyclic GMP + Diphosphate (R00434, EC 4.6.1.2). Catalysed by guanylate cyclase, other: PCHAS_1136200.
- 3',5'-Cyclic GMP => GMP. 3',5'-Cyclic GMP + H2O <=> GMP (R01234, EC 3.1.4.17). Catalysed by 3',5'-cyclic-nucleotide phosphodiesterase: PCHAS_1338300, PCHAS_1421600.
- GTP => P1,P4-Bis(5'-guanosyl) tetraphosphate. P1,P4-Bis(5'-guanosyl) tetraphosphate + H2O <=> GTP + GMP (R01232, EC 3.6.1.17). Catalysed by bis(5'-nucleosidyl)-tetraphosphatase: PCHAS_1235900.
- P1,P3-Bis(5'-adenosyl) triphosphate => ADP. P1,P3-Bis(5'-adenosyl) triphosphate + H2O <=> ADP + AMP (R00187, EC 3.6.1.29). Catalysed by bis(5'-adenosyl)-triphosphatase: PCHAS_0613600.
- IDP <=> ITP. ATP + IDP <=> ADP + ITP (R00722, EC 2.7.4.6). Catalysed by nucleoside-diphosphate kinase: PCHAS_0105000, PCHAS_1141900.
- ITP => IMP. ITP + H2O <=> IMP + Diphosphate (R00720, EC 3.6.1.66). Catalysed by XTP/dITP diphosphohydrolase: PCHAS_0620000.
- alpha-D-Ribose 1-phosphate <=> D-Ribose 5-phosphate (R01057, EC 5.4.2.2). Catalysed by phosphoglucomutase: PCHAS_1211600.
- P1,P4-Bis(5'-xanthosyl) tetraphosphate => XTP. P1,P4-Bis(5'-xanthosyl) tetraphosphate + H2O <=> XTP + Xanthosine 5'-phosphate (R02805, EC 3.6.1.17). Catalysed by bis(5'-nucleosidyl)-tetraphosphatase: PCHAS_1235900.
- XTP => Xanthosine 5'-phosphate. XTP + H2O <=> Xanthosine 5'-phosphate + Diphosphate (R02720, EC 3.6.1.66). Catalysed by XTP/dITP diphosphohydrolase: PCHAS_0620000.
- dIDP <=> dITP. ATP + dIDP <=> ADP + dITP (R03530, EC 2.7.4.6). Catalysed by nucleoside-diphosphate kinase: PCHAS_0105000, PCHAS_1141900.
- dITP => 2'-Deoxyinosine 5'-phosphate. dITP + H2O <=> 2'-Deoxyinosine 5'-phosphate + Diphosphate (R03531, EC 3.6.1.66). Catalysed by XTP/dITP diphosphohydrolase: PCHAS_0620000.

[Compounds on the reference map, across all species]
ATP; ADP; CO2; Ammonia; AMP; GDP; Glycine; DNA; GTP; RNA; Glyoxylate; 3'-Phosphoadenylyl sulfate; Adenosine 3',5'-bisphosphate; Sulfate; L-Glutamine; ITP; Urea; IDP; D-Ribose 5-phosphate; 5-Phospho-alpha-D-ribose 1-diphosphate; IMP; dATP; GMP; Adenine; Carbamoyl phosphate; dADP; Oxalate; Adenosine; Adenylyl sulfate; Guanine; Hypoxanthine; dGTP; HCO3-; Inosine; ADP-ribose; Deoxyguanosine; dAMP; dGDP; dGMP; Urate; Xanthine; Guanosine; Allantoate; Deoxyadenosine; 3',5'-Cyclic AMP; (S)-Ureidoglycolate; alpha-D-Ribose 1-phosphate; Xanthosine 5'-phosphate; XTP; Oxalureate; 3',5'-Cyclic GMP; Guanosine 3',5'-bis(diphosphate); P1,P4-Bis(5'-adenosyl)tetraphosphate; P1,P4-Bis(5'-guanosyl) tetraphosphate; dIDP; dITP; 3'-AMP; Oxamate; Xanthosine; (S)-Ureidoglycine; (R)(-)-Allantoin; (S)-Allantoin; 2',3'-Cyclic AMP; N-Formiminoglycine; 5-Phosphoribosylamine; Aminoimidazole ribotide; Adenosine tetraphosphate; Inosine 5'-tetraphosphate; N6-(1,2-Dicarboxyethyl)-AMP; 5'-Phosphoribosylglycinamide; 5-Amino-4-imidazolecarboxyamide; 5'-Phosphoribosyl-N-formylglycinamide; P1,P4-Bis(5'-xanthosyl) tetraphosphate; Guanosine 3'-diphosphate 5'-triphosphate; 2-(Formamido)-N1-(5'-phosphoribosyl)acetamidine; 1-(5'-Phosphoribosyl)-5-amino-4-imidazolecarboxamide; 1-(5'-Phosphoribosyl)-5-formamido-4-imidazolecarboxamide; 1-(5-Phospho-D-ribosyl)-5-amino-4-imidazolecarboxylate; 1-(5'-Phosphoribosyl)-5-amino-4-(N-succinocarboxamide)-imidazole; 5-Aminoimidazole; Deoxyinosine; Urate-3-ribonucleoside; 5-Ureido-4-imidazole carboxylate; 5-Amino-4-imidazole carboxylate; Acetyl adenylate; Guanosine 3'-phosphate; 2',3'-Cyclic GMP; Imidazolone; 2'-Deoxyinosine 5'-phosphate; P1,P3-Bis(5'-adenosyl) triphosphate; 5'-Benzoylphosphoadenosine; 5'-Butyrylphosphoinosine; 5-Hydroxyisourate; 5-Hydroxy-2-oxo-4-ureido-2,5-dihydro-1H-imidazole-5-carboxylate; 5-Carboxyamino-1-(5-phospho-D-ribosyl)imidazole; N6-Succino-2-amino-2'-deoxyadenylate; dZMP; dZDP; dZTP; 8-Hydroxyadenine; 2,8-Dihydroxyadenine

[Modules complete in this genome]
- Adenine ribonucleotide biosynthesis, IMP => ADP,ATP (M00049)
- Guanine ribonucleotide biosynthesis, IMP => GDP,GTP (M00050)
- Deoxyribonucleotide biosynthesis, ADP/GDP/CDP/UDP => dATP/dGTP/dCTP/dUTP (M00053)
- PRPP biosynthesis, ribose-5P => PRPP (M00005)

[Related pathways]
- Pentose phosphate pathway; Arginine biosynthesis; Alanine, aspartate and glutamate metabolism; Glycine, serine and threonine metabolism; Glyoxylate and dicarboxylate metabolism; Thiamine metabolism; Riboflavin metabolism; Folate biosynthesis
